Organism: Gelidibacter maritimus. Proteins placed by automatic annotation (unreviewed entries).

Sub-pathway: iminoaspartate from L-aspartate (dehydrogenase route)
Step 1 of 1: aspartate dehydrogenase (EC 1.4.1.21). Genes: nadX (H3Z82_01475, A0A7W2R242), nadX (H3Z82_05470, A0A7W2R2V6)
  L-aspartate + NAD(+) + H2O = oxaloacetate + NH4(+) + NADH + H(+) [RHEA:11788]
  L-aspartate + NADP(+) + H2O = oxaloacetate + NH4(+) + NADPH + H(+) [RHEA:11784]

Sub-pathway: nicotinate D-ribonucleotide from nicotinate
Step 1 of 1: nicotinate phosphoribosyltransferase (EC 6.3.4.21). Genes: H3Z82_08380 (A0A7W2M5B3)
  5-phospho-alpha-D-ribose 1-diphosphate + nicotinate + ATP + H2O = nicotinate beta-D-ribonucleotide + ADP + phosphate + diphosphate [RHEA:36163]

Sub-pathway: quinolinate from L-kynurenine
Step 1 of 3: kynurenine 3-monooxygenase (EC 1.14.13.9). Genes: kmo (H3Z82_11305, A0A7W2M5X9)
  L-kynurenine + NADPH + O2 + H(+) = 3-hydroxy-L-kynurenine + NADP(+) + H2O [RHEA:20545]
Step 2 of 3: kynureninase (EC 3.7.1.3). Genes: kynU (H3Z82_11300, A0A7W2R400)
  L-kynurenine + H2O = anthranilate + L-alanine + H(+) [RHEA:16813]
  3-hydroxy-L-kynurenine + H2O = 3-hydroxyanthranilate + L-alanine + H(+) [RHEA:25143]
Step 3 of 3: 3-hydroxyanthranilate 3,4-dioxygenase (EC 1.13.11.6). Genes: nbaC (H3Z82_11325, A0A7W2M5Z7)
  3-hydroxyanthranilate + O2 = (2Z,4Z)-2-amino-3-carboxymuconate 6-semialdehyde [RHEA:17953]

Sub-pathway: nicotinate D-ribonucleotide from quinolinate
Step 1 of 1: nicotinate-nucleotide diphosphorylase (carboxylating) (EC 2.4.2.19). Genes: nadC (H3Z82_18470, A0A7W2M8M1)
  nicotinate beta-D-ribonucleotide + CO2 + diphosphate = quinolinate + 5-phospho-alpha-D-ribose 1-diphosphate + 2 H(+) [RHEA:12733]

Sub-pathway: deamido-NAD(+) from nicotinate D-ribonucleotide
Step 1 of 1: nicotinate-nucleotide adenylyltransferase (EC 2.7.7.18). Genes: nadD (H3Z82_05110, A0A7W2M3M4)
  nicotinate beta-D-ribonucleotide + ATP + H(+) = deamido-NAD(+) + diphosphate [RHEA:22860]

Sub-pathway: NAD(+) from deamido-NAD(+) (ammonia route)
Step 1 of 1: NAD(+) synthase (EC 6.3.1.5). Genes: nadE (H3Z82_15345, A0A7W2M7G5)
  deamido-NAD(+) + NH4(+) + ATP = AMP + diphosphate + NAD(+) + H(+) [RHEA:21188]

Pathway: NAD(+) biosynthesis (cofactor biosynthesis) in Gelidibacter maritimus.
